EMBL GEMs Prauserella marina DSM 45268: TCA cycle
Organism: Prauserella marina DSM 45268
4 reactions and 9 genes.
The model file names no subsystems; reactions are grouped by the subsystem or pathway that their identifiers have in BiGG, VMH, KEGG or MetaCyc, so a group may be only a fragment of its pathway.

1. 2-oxoglutarate synthase (rev) (OOR3r), EC 1.2.7.3
   2-Oxoglutarate + Coenzyme A + H+ + Oxidized ferredoxin => CO2 + Succinyl-CoA + Reduced ferredoxin  (cytosol)

2. Pyruvate carboxylase (PC), EC 6.4.1.1
   ATP + Bicarbonate + Pyruvate => ADP + H+ + Oxaloacetate + Phosphate  (cytosol)
   Genes: WP_091796049.1 or WP_091799788.1 or WP_091802474.1 or (WP_091797709.1 and WP_091797712.1)

3. Pyruvate dehydrogenase (dihydrolipoamide dehydrogenase) reversible (PDHcr), EC 1.8.1.4
   Nicotinamide adenine dinucleotide + Dihydrolipoamide => H+ + Nicotinamide adenine dinucleotide - reduced + Lipoamide  (cytosol)
   Genes: WP_091798344.1 or WP_091800622.1 or (WP_091800184.1 and WP_091810544.1)

4. Oxoglutarate dehydrogenase (lipoamide) (AKGDa), EC 1.2.4.2
   2-Oxoglutarate + H+ + Lipoamide <=> CO2 + S Succinyldihydrolipoamide  (cytosol)

Genes: WP_091796049.1, WP_091799788.1, WP_091802474.1, WP_091797709.1, WP_091797712.1, WP_091798344.1, WP_091800622.1, WP_091800184.1, WP_091810544.1